Organism: Zea mays M162W
Source: MaizeGDB_E2P2_M162W E2P2 pathway table (computationally predicted pathway/genome database)

Steps:
1. 2'-deoxymugineate + 2-oxoglutarate + dioxygen => H+ + mugineate + succinate + CO2 (EC 1.14.11.24)
   enzyme: 2'-deoxymugineic-acid 2'-dioxygenase, encoded by Zm00033ab145510, Zm00033ab203270, Zm00033ab280920, Zm00033ab329260
2. mugineate + 2-oxoglutarate + dioxygen => 3-epihydroxymugineate + succinate + CO2 (EC 1.14.11.25)
   no enzyme is linked to this step in the database
3. 2'-deoxymugineate + 2-oxoglutarate + dioxygen => 3-epihydroxy-2'-deoxymugineate + succinate + CO2 + H+ (EC 1.14.11.25)
   no enzyme is linked to this step in the database

Genes (4): Zm00033ab145510, Zm00033ab203270, Zm00033ab280920, Zm00033ab329260

Pathway name: hydroxylated mugineic acid phytosiderophore biosynthesis

Identifier: PWY-5925
Synonyms: MA biosynthesis
Pathway class: Siderophore and Metallophore Biosynthesis
Linked pathways: 2'-deoxymugineate -> 2'-deoxymugineic acid phytosiderophore biosynthesis
Expected taxonomic range: Poales
Expected taxonomic range: Poales
References: PMID 11117263, 8061321, 11346963, 9952442

Summary (from the reference record of this pathway):
Graminaceous plants use the chelating method for iron absorption also referred to as Fe(III)-phytosiderophore transport or strategy II Fe-uptake. Fe-chelating compounds are secreted into the rhizopshere, these compounds have six coordination sites (3 -COOH, 2 -NH and 1 -OH) that bind to Fe. These compounds are called mugineate family siderophores and seven compounds have been identified. Extensive biochemical and physiological studies have resulted in the entire pathway being worked out along with the corresponding genes being cloned [PMID 8061321]. Variations in the amounts of phytosiderophore secreted leading to increased tolerance in some species allows the possibility of engineering the critical enzymes into non-resistant species[PMID 11346963]. Hordeum vulgare secretes very high amounts of mugineate's including the hydroxylated ones 3-epihydroxy-2'-deoxymugineate and 3-epihydroxymugineate and is also the most resistant to Fe-deficieny [PMID 9952442].
